Glyoxylate and dicarboxylate metabolism - Desulforamulus ferrireducens
KEGG pathway dfg00630
Organism: Desulforamulus ferrireducens (Prokaryotes > Bacteria > Clostridia > Desulforamulus)
The steps and any description are KEGG's general ones. This genome's genes are matched to them by orthology.
Class: Metabolism > Carbohydrate metabolism

Reactions
Glycolate + Oxygen <=> Glyoxylate + Hydrogen peroxide (R00475, EC 1.1.3.15). Catalysed by glycolate dehydrogenase FAD-linked subunit: B0537_06570; glycolate dehydrogenase iron-sulfur subunit: B0537_06575.
Glyoxylate + L-Glutamate => 2-Oxoglutarate + Glycine. Glycine + 2-Oxoglutarate <=> Glyoxylate + L-Glutamate (R00372, EC 2.6.1.-). Catalysed by 2-aminoadipate transaminase: B0537_08970, B0537_08985.
Glyoxylate => Glycine. L-Alanine + Glyoxylate <=> Pyruvate + Glycine (R00369, EC 2.6.1.-). Catalysed by 2-aminoadipate transaminase: B0537_08970, B0537_08985.
Glycine => L-Serine. 5,10-Methylenetetrahydrofolate + Glycine + H2O <=> Tetrahydrofolate + L-Serine (R00945, EC 2.1.2.1). Catalysed by glycine hydroxymethyltransferase: B0537_15710.
Hydroxypyruvate => D-Glycerate. D-Glycerate + NAD+ <=> Hydroxypyruvate + NADH + H+ (R01388, EC 1.1.1.26). Catalysed by glyoxylate reductase: B0537_11170.
Glycine => Ammonia. Glycine + Tetrahydrofolate + NAD+ <=> 5,10-Methylenetetrahydrofolate + Ammonia + CO2 + NADH + H+ (R01221, EC 1.4.1.27). Catalysed by glycine cleavage system P protein (glycine dehydrogenase) subunit 1: B0537_04130; glycine cleavage system P protein (glycine dehydrogenase) subunit 2: B0537_04135; dihydrolipoyl dehydrogenase: B0537_02455, B0537_02915; glycine cleavage system T protein (aminomethyltransferase): B0537_04120; glycine cleavage system H protein: B0537_02435, B0537_04125.
(S)-Malate <=> Oxaloacetate. (S)-Malate + NAD+ <=> Oxaloacetate + NADH + H+ (R00342, EC 1.1.1.37). Catalysed by malate dehydrogenase: B0537_09220.
L-Glutamate => L-threo-3-Methylaspartate. L-threo-3-Methylaspartate <=> L-Glutamate (R00262, EC 5.4.99.1). Catalysed by methylaspartate mutase sigma subunit: B0537_13830; methylaspartate mutase epsilon subunit: B0537_13820.
L-threo-3-Methylaspartate => Mesaconate. L-threo-3-Methylaspartate <=> Mesaconate + Ammonia (R03696, EC 4.3.1.2). Catalysed by methylaspartate ammonia-lyase: B0537_13815.
Formate <=> CO2. Formate + NAD+ <=> H+ + CO2 + NADH (R00519, EC 1.17.1.9). Catalysed by formate dehydrogenase major subunit: B0537_04070, B0537_04075, B0537_05285, B0537_05290; formate dehydrogenase iron-sulfur subunit: B0537_03240, B0537_04080, B0537_07090; formate dehydrogenase subunit gamma: B0537_02500.
Glycolate => Glyoxylate. Glycolate + Acceptor <=> Glyoxylate + Reduced acceptor (R00476, EC 1.1.99.14). Catalysed by glycolate dehydrogenase FAD-linked subunit: B0537_06570; glycolate dehydrogenase iron-sulfur subunit: B0537_06575.
Glycolate <=> Glyoxylate. Glycolate + NAD+ <=> Glyoxylate + NADH + H+ (R00717, EC 1.1.1.26). Catalysed by glyoxylate reductase: B0537_11170.
L-Glutamate => L-Glutamine. ATP + L-Glutamate + Ammonia <=> ADP + Orthophosphate + L-Glutamine (R00253, EC 6.3.1.2). Catalysed by glutamine synthetase: B0537_09025, B0537_14095, B0537_14105.
D-Glycerate => 2-Phospho-D-glycerate. D-Glycerate + ATP <=> 2-Phospho-D-glycerate + ADP (R08572, EC 2.7.1.165). Catalysed by glycerate 2-kinase: B0537_01600.
Acetate => Acetyl-CoA. ATP + Acetate + CoA <=> AMP + Diphosphate + Acetyl-CoA (R00235, EC 6.2.1.1). Catalysed by acetyl-CoA synthetase: B0537_00900, B0537_02535, B0537_14275.

Modules complete in this genome
Glycine cleavage system (M00621)
